Organism: Pisum sativum
Source: MapMan bin assignment (PLAZA 5.0)

Genes assigned to this bin (1):
- Psat5g056880

MapMan bin: Protein biosynthesis > organelle machinery > mitochondrial ribosome > large ribosomal subunit proteome > component mtRPL17
Identifier: 17.7.1.1.16
Parent bin: Protein biosynthesis > organelle machinery > mitochondrial ribosome > large ribosomal subunit proteome
